L-tryptophan biosynthesis in Solilutibacter silvestris

Class: Amino-acid biosynthesis. Proteins placed by automatic annotation (unreviewed entries).

Sub-pathway: L-tryptophan from chorismate
Step 2 of 5: anthranilate phosphoribosyltransferase (EC 2.4.2.18). Genes: trpD (Lysil_1640, A0A2K1PXF3)
  N-(5-phospho-beta-D-ribosyl)anthranilate + diphosphate = 5-phospho-alpha-D-ribose 1-diphosphate + anthranilate [RHEA:11768]
Step 3 of 5: phosphoribosylanthranilate isomerase (EC 5.3.1.24). Genes: trpF (Lysil_1638, A0A2K1PXE4), trpF (Lysil_2187, A0A2K1PZ05)
  N-(5-phospho-beta-D-ribosyl)anthranilate = 1-(2-carboxyphenylamino)-1-deoxy-D-ribulose 5-phosphate [RHEA:21540]
Step 4 of 5: indole-3-glycerol-phosphate synthase (EC 4.1.1.48). Genes: Lysil_1639 (A0A2K1PXE5)
  1-(2-carboxyphenylamino)-1-deoxy-D-ribulose 5-phosphate + H(+) = (1S,2R)-1-C-(indol-3-yl)glycerol 3-phosphate + CO2 + H2O [RHEA:23476]
Step 5 of 5: tryptophan synthase (EC 4.2.1.20). Genes: Lysil_1636 (A0A2K1PXE6), trpB (Lysil_1637, A0A2K1PXF8)
  (1S,2R)-1-C-(indol-3-yl)glycerol 3-phosphate + L-serine = D-glyceraldehyde 3-phosphate + L-tryptophan + H2O [RHEA:10532]
